Organism: Carica papaya
Source: MapMan bin assignment (PLAZA 5.0)

Genes assigned to this bin (2):
- Cpa.g.sc360.1
- Cpa.g.sc989.1

MapMan bin: Cell wall organisation > cutin and suberin > alkyl-hydrocinnamate biosynthesis > feruroyl-coenzyme A transferase
Identifier: 21.9.2.1
Parent bin: Cell wall organisation > cutin and suberin > alkyl-hydrocinnamate biosynthesis
